L-arginine biosynthesis in Dorea phocaeensis

Class: Amino-acid biosynthesis. Proteins placed by automatic annotation (unreviewed entries).

Sub-pathway: N(2)-acetyl-L-ornithine from L-glutamate
Step 1 of 4: amino-acid N-acetyltransferase (EC 2.3.1.1); glutamate N-acetyltransferase (EC 2.3.1.35). Genes: argJ (G5A66_02995, A0A850HHJ8)
  L-glutamate + acetyl-CoA = N-acetyl-L-glutamate + CoA + H(+) [RHEA:24292]
  N(2)-acetyl-L-ornithine + L-glutamate = N-acetyl-L-glutamate + L-ornithine [RHEA:15349]
Step 2 of 4: acetylglutamate kinase (EC 2.7.2.8). Genes: argB (G5A66_03000, A0A850HLJ7)
  N-acetyl-L-glutamate + ATP = N-acetyl-L-glutamyl 5-phosphate + ADP [RHEA:14629]
Step 3 of 4: N-acetyl-gamma-glutamyl-phosphate reductase (EC 1.2.1.38). Genes: argC (G5A66_02985, A0A850HGG4)
  N-acetyl-L-glutamate 5-semialdehyde + phosphate + NADP(+) = N-acetyl-L-glutamyl 5-phosphate + NADPH + H(+) [RHEA:21588]
Step 4 of 4: acetylornithine transaminase (EC 2.6.1.11). Genes: argD (G5A66_03005, A0A850HFQ3)
  N(2)-acetyl-L-ornithine + 2-oxoglutarate = N-acetyl-L-glutamate 5-semialdehyde + L-glutamate [RHEA:18049]

Sub-pathway: carbamoyl phosphate from bicarbonate
Step 1 of 1: carbamoyl-phosphate synthase (glutamine-hydrolyzing) (EC 6.3.5.5). Genes: carA (G5A66_04985, A0A850HF53)
  hydrogencarbonate + L-glutamine + 2 ATP + H2O = carbamoyl phosphate + L-glutamate + 2 ADP + phosphate + 2 H(+) [RHEA:18633]
  L-glutamine + H2O = L-glutamate + NH4(+) [RHEA:15889]
Step 1 of 1: carbamoyl-phosphate synthase (glutamine-hydrolyzing) (EC 6.3.5.5); carbamoyl-phosphate synthase (ammonia) (EC 6.3.4.16). Genes: carB (G5A66_04990, A0A850HI41)
  hydrogencarbonate + L-glutamine + 2 ATP + H2O = carbamoyl phosphate + L-glutamate + 2 ADP + phosphate + 2 H(+) [RHEA:18633]
  hydrogencarbonate + NH4(+) + 2 ATP = carbamoyl phosphate + 2 ADP + phosphate + 2 H(+) [RHEA:18029]

Sub-pathway: L-arginine from L-ornithine and carbamoyl phosphate
Step 2 of 3: argininosuccinate synthase (EC 6.3.4.5). Genes: argG (G5A66_02950, A0A850HLI7)
  L-citrulline + L-aspartate + ATP = 2-(N(omega)-L-arginino)succinate + AMP + diphosphate + H(+) [RHEA:10932]
Step 3 of 3: argininosuccinate lyase (EC 4.3.2.1). Genes: argH (G5A66_01465, A0A850HFY2)
  2-(N(omega)-L-arginino)succinate = fumarate + L-arginine [RHEA:24020]

Not placed at a step:
Other members. Genes: argR (G5A66_00840, A0A850HJP1)
